Organism: Calamus simplicifolius
Source: MapMan bin assignment (PLAZA 5.0)

Ring Complex (9):
CALSI_Maker00021969, CALSI_Maker00013762, CALSI_Maker00047162, CALSI_Maker00040680, CALSI_Maker00049804, CALSI_Maker00038938, CALSI_Maker00041466, CALSI_Maker00030222, CALSI_Maker00049945

Augmin Ring Complex recruiting complex (14):
CALSI_Maker00001074, CALSI_Maker00003595, CALSI_Maker00016028, CALSI_Maker00017184, CALSI_Maker00024611, CALSI_Maker00026382, CALSI_Maker00031901, CALSI_Maker00032920, CALSI_Maker00033766, CALSI_Maker00044505, CALSI_Maker00045526, CALSI_Maker00050666, CALSI_Maker00050921, CALSI_Maker00050938

CCT-interacting folding cofactor (1):
CALSI_Maker00011565

MapMan bin: Cytoskeleton organisation > microtubular network > microtubule Tubulin heterodimer formation
Identifier: 20.1.2
Parent bin: Cytoskeleton organisation > microtubular network
Child terms with annotated genes: Cytoskeleton organisation > microtubular network > microtubule Tubulin heterodimer formation > gamma-Tubulin Ring Complex (gamma-TuRC) (9); Cytoskeleton organisation > microtubular network > microtubule Tubulin heterodimer formation > Augmin gamma-Tubulin Ring Complex recruiting complex (14); Cytoskeleton organisation > microtubular network > microtubule Tubulin heterodimer formation > CCT-interacting tubulin folding cofactor (PLP3) (1)
